Pathway: Hedgehog signaling pathway - fly - Epargyreus clarus
KEGG pathway eclr04341
Organism: Epargyreus clarus (Eukaryotes > Animals > Insects > Lepidoptera)
Derived from the reference map by orthology, which does not show that the pathway is active here.
Only part of this genome's gene assignments is listed here.
Class: Environmental Information Processing > Signal transduction

Interactions and regulation (reference wiring, genes placed by orthology)
  Key: -> activation, -| inhibition, => induced expression, =| repressed expression, --- binding, -+- dissociation, ..> indirect effect, -/- lost interaction, ... state change.
  ptc -| smo
  boi --- ptc
  140753113 [FU] -| Su(fu)
  Gprk2 -> smo (phosphorylation)
  Pka-C1/140748122 [PKA] -> smo (phosphorylation)
  CKIalpha/gish -> smo (phosphorylation)

Genes
  sgg (140744092): glycogen synthase kinase 3 beta [K03083; EC 2.7.11.26]
  SkpA (140751557): S-phase kinase-associated protein 1 [K03094]
  Cul1 (140748591): cullin 1 [K03347]
  slmb (140751377): F-box and WD-40 domain protein 1/11 [K03362]
  Roc1a (140751956): E3 ubiquitin-protein ligase RBX1 [K03868; EC 2.3.2.32]
  Cul3 (140747897): cullin 3 [K03869]
  Pka-C1 (140744781): protein kinase A [K04345; EC 2.7.11.11]
  140748122: protein kinase A [K04345; EC 2.7.11.11]
  dpp (140749829): bone morphogenetic protein 4 [K04662]
  ptc (140751486): patched 1 [K06225]
  smo (140754150): smoothened [K06226]
  140753113: fused [K06228; EC 2.7.11.1]
  Su(fu) (140751333): suppressor of fused [K06229]
  Gprk2 (140745790): G protein-coupled receptor kinase [K08291; EC 2.7.11.16]
  CKIalpha (140747353): casein kinase 1, alpha [K08957; EC 2.7.11.1]
  gish (140748884): casein kinase 1, gamma [K08958; EC 2.7.11.1]
  boi (140743098): brother of ihog [K20245]
  disp (140750920): protein dispatched 1 [K24680]
